D-gluconate degradation in Erithacus rubecula

Class: Carbohydrate acid metabolism. Proteins placed by automatic annotation (unreviewed entries).

Member: gluconokinase (EC 2.7.1.12). Genes: Idnk (ERIRUB_R13953, A0A7K7H4M8)
  D-gluconate + ATP = 6-phospho-D-gluconate + ADP + H(+) [RHEA:19433]
